Methylamine degradation in Paracoccus isoporae

Class: One-carbon metabolism. Proteins placed by automatic annotation (unreviewed entries).

Other members. Genes: SAMN05421538_11284 (A0A1G7G7R3)
